# Cyanoamino acid metabolism - Frigidibacter mobilis
KEGG pathway daa00460
Organism: Frigidibacter mobilis (Prokaryotes > Bacteria > Alphaproteobacteria > Frigidibacter)
The steps and any description are KEGG's general ones. This genome's genes are matched to them by orthology.
Class: Metabolism > Metabolism of other amino acids

[Reactions]
alpha-Aminopropiononitrile => Alanine. alpha-Aminopropiononitrile + 2 H2O <=> Alanine + Ammonia (R03542, EC 3.5.5.1). Catalysed by nitrilase: AKL17_1147.
gamma-Amino-gamma-cyanobutanoate => Glutamate. gamma-Amino-gamma-cyanobutanoate + 2 H2O <=> Glutamate + Ammonia (R01887, EC 3.5.5.1). Catalysed by nitrilase: AKL17_1147.
L-Asparagine => L-Aspartate. L-Asparagine + H2O <=> L-Aspartate + Ammonia (R00485, EC 3.5.1.1). Catalysed by L-asparaginase: AKL17_2265.
3-Cyano-L-alanine => gamma-Glutamyl-beta-cyanoalanine. 3-Cyano-L-alanine + L-Glutamate <=> gamma-Glutamyl-beta-cyanoalanine + H2O (R03970, EC 2.3.2.2). Catalysed by gamma-glutamyltranspeptidase / glutathione hydrolase: AKL17_4659, AKL17_3698, AKL17_0048, AKL17_0991.
3-Aminopropiononitrile => gamma-Glutamyl-beta-aminopropiononitrile. 3-Aminopropiononitrile + L-Glutamate <=> gamma-Glutamyl-beta-aminopropiononitrile + H2O (R03971, EC 2.3.2.2). Catalysed by gamma-glutamyltranspeptidase / glutathione hydrolase: AKL17_4659, AKL17_3698, AKL17_0048, AKL17_0991.
Dhurrin => (S)-4-Hydroxymandelonitrile. Dhurrin + H2O <=> (S)-4-Hydroxymandelonitrile + beta-D-Glucose (R10035, EC 3.2.1.21). Catalysed by beta-glucosidase: AKL17_1285.
Glycine <=> L-Serine. 5,10-Methylenetetrahydrofolate + Glycine + H2O <=> Tetrahydrofolate + L-Serine (R00945, EC 2.1.2.1). Catalysed by glycine hydroxymethyltransferase: AKL17_0200, AKL17_3452.
Prunasin => Mandelonitrile. Prunasin + H2O <=> Mandelonitrile + D-Glucose (R02558, EC 3.2.1.21). Catalysed by beta-glucosidase: AKL17_1285.
Amygdalin => Prunasin. Prunasin + D-Glucose <=> Amygdalin + H2O (R02985, EC 3.2.1.21). Catalysed by beta-glucosidase: AKL17_1285.
Lotaustralin => (2R)-2-Hydroxy-2-methylbutanenitrile. Lotaustralin + H2O <=> (2R)-2-Hydroxy-2-methylbutanenitrile + beta-D-Glucose (R10039, EC 3.2.1.21). Catalysed by beta-glucosidase: AKL17_1285.
Linamarin => Acetone cyanohydrin. Linamarin + H2O <=> Acetone cyanohydrin + beta-D-Glucose (R10040, EC 3.2.1.21). Catalysed by beta-glucosidase: AKL17_1285.
